Organism: Oryza sativa ssp. japonica
Source: MapMan bin assignment (PLAZA 5.0)

Genes assigned to this bin (1):
- LOC4333759 (Protein FLOURY ENDOSPERM 6, chloroplastic)

MapMan bin: Carbohydrate metabolism > starch metabolism > granule initiation > initiation factor (PTST2)
Identifier: 3.2.1.1
Parent bin: Carbohydrate metabolism > starch metabolism > granule initiation
